Organism: Methylomonas denitrificans. Proteins placed by automatic annotation (unreviewed entries).

Sub-pathway: menaquinol from 1,4-dihydroxy-2-naphthoate
Step 2 of 2: demethylmenaquinone methyltransferase (EC 2.1.1.163); 2-methoxy-6-polyprenyl-1,4-benzoquinol methylase (EC 2.1.1.201). Genes: ubiE (JT25_005885, A0A126T1R7)
  a 2-demethylmenaquinol + S-adenosyl-L-methionine = a menaquinol + S-adenosyl-L-homocysteine + H(+) [RHEA:42640]
  a 2-methoxy-6-(all-trans-polyprenyl)benzene-1,4-diol + S-adenosyl-L-methionine = a 5-methoxy-2-methyl-3-(all-trans-polyprenyl)benzene-1,4-diol + S-adenosyl-L-homocysteine + H(+) [RHEA:28286]

Pathway: menaquinone biosynthesis (quinol/quinone metabolism) in Methylomonas denitrificans.
